Cobalamine/B12 biosynthesis in Candidatus Nanohalobia archaeon BNXNv

Genome GCA_029232205.1 (Other_Archaea); 1 of 24 orthologous groups present.

- PduO, Cob(II)alamin adenosyltransferase (COG2096; EC 2.5.1.17): HBNXNv_1010 (WEL23842.1, 172 aa)
Not found in this genome: CysG (COG0007), CobF (COG2243), CobJ (COG1010), CobM (COG2875), CobK (COG2099), CobL (COG2241), CobL (COG2242), CobH (COG2082), CobB (COG1797), CobN (COG1429), CobT2 (COG4547), BtuR (COG2109), CobQ (COG1492), CbiB (COG1270), CobY (COG2266), CobU (COG2087), CobS (COG0368), CbiK (COG4822), SirB (COG2138), CbiG (COG2073), CbiD (COG1903), CobT (COG2038), CbiZ (COG1865)
